L-proline biosynthesis in Phaeocystidibacter marisrubri

Class: Amino-acid biosynthesis. Proteins placed by automatic annotation (unreviewed entries).

Sub-pathway: L-glutamate 5-semialdehyde from L-glutamate
Step 1 of 2: glutamate 5-kinase (EC 2.7.2.11). Genes: proB (F8C82_03995, A0A6L3ZI77)
  L-glutamate + ATP = L-glutamyl 5-phosphate + ADP [RHEA:14877]
Step 2 of 2: glutamate-5-semialdehyde dehydrogenase (EC 1.2.1.41). Genes: proA (F8C82_03990, A0A6L3ZK93)
  L-glutamate 5-semialdehyde + phosphate + NADP(+) = L-glutamyl 5-phosphate + NADPH + H(+) [RHEA:19541]

Sub-pathway: L-proline from L-glutamate 5-semialdehyde
Step 1 of 1: pyrroline-5-carboxylate reductase (EC 1.5.1.2). Genes: proC (F8C82_04000, A0A6L3ZHV1)
  L-proline + NAD(+) = (S)-1-pyrroline-5-carboxylate + NADH + 2 H(+) [RHEA:14105]
  L-proline + NADP(+) = (S)-1-pyrroline-5-carboxylate + NADPH + 2 H(+) [RHEA:14109]

Not placed at a step:
Other members. Genes: rocD (F8C82_06300, A0A6L3ZJ14)
